Organism: Saccharum spontaneum
Source: MapMan bin assignment (PLAZA 5.0)

Genes assigned to this bin (2):
- Sspon.03G0035820-1B
- Sspon.03G0043540-1C

MapMan bin: Protein biosynthesis > ribosome biogenesis > large ribosomal subunit (LSU) > LSU proteome > component RPL26
Identifier: 17.1.2.1.26
Parent bin: Protein biosynthesis > ribosome biogenesis > large ribosomal subunit (LSU) > LSU proteome
